Protein biosynthesis > organelle machinery > mitochondrial ribosome biogenesis > large ribosomal subunit proteome > component uL13m
Chenopodium quinoa, MapMan bin assignment (MapMan store resource 546)

Identifier: 17.6.1.2.11
Parent bin: Protein biosynthesis > organelle machinery > mitochondrial ribosome biogenesis > large ribosomal subunit proteome

Genes assigned to this bin (2):
- aur62029058-ra
- aur62034098-ra
